One subsystem of EMBL GEMs Bacillus bogoriensis ATCC BAA 922, a genome-scale metabolic model of Bacillus bogoriensis ATCC BAA 922: 6 reactions and 4 genes.
The model file names no subsystems; reactions are grouped by the subsystem or pathway that their identifiers have in BiGG, VMH, KEGG or MetaCyc, so a group may be only a fragment of its pathway.

1. Alpha-glucuronidase, de-branching xylan
   H2O + Xylan (4 backbone units, 1 glcur side chain) <-> D-Glucuronate + Xylotetraose  (cytosol)
   Genes: WP_035177239.1

2. Exo-xylosidase
   3 H2O + Xylotetraose <-> 4 D-Xylose  (cytosol)
   Genes: WP_026671786.1 or WP_051556689.1

3. Exo-xylosidase
   2 H2O + Xylotriose <-> 3 D-Xylose  (cytosol)
   Genes: WP_026671786.1 or WP_051556689.1

4. Exo-xylosidase
   H2O + Xylobiose <-> 2 D-Xylose  (cytosol)
   Genes: WP_026671786.1 or WP_051556689.1

5. Xylanase (endo-acting) (extracellular)
   H2O + Xylan (12 backbone units, 3 glcur side chain) -> Xylan (4 backbone units, 1 glcur side chain) + Xylan (8 backbone units, 2 glcur side chain)  (extracellular space)
   Genes: WP_026672600.1

6. Xylanase (endo-acting) (extracellular)
   H2O + Xylan (8 backbone units, 2 glcur side chain) -> 2 Xylan (4 backbone units, 1 glcur side chain)  (extracellular space)
   Genes: WP_026672600.1

Subsystem: Xylan Metabolism